Dimethylallyl diphosphate biosynthesis in Flavobacterium cupreum

Class: Isoprenoid biosynthesis. Proteins placed by automatic annotation (unreviewed entries).

Other members. Genes: D0817_11075 (A0A434A7F3)
